Upstream protein: Gpat3
Organism: Rattus norvegicus (translated from human by orthology)
Modification: phosphorylation
Evidence: text mining, prediction, high-throughput screens or automatic expansion of pathway diagrams; not curated as such by hand; the effect may be indirect
Protein name: Glycerol-3-phosphate acyltransferase 3

Proteins and sites reported downstream:
Rps6kb1: Thr389 [REACH; PMID 17002884]; Thr412 [REACH; PMID 17002884]